Tetrahydrofolate biosynthesis in Thiohalospira halophila DSM 15071

Class: Cofactor biosynthesis. Proteins placed by automatic annotation (unreviewed entries).

Sub-pathway: 2-amino-4-hydroxy-6-hydroxymethyl-7,8-dihydropteridine diphosphate from 7,8-dihydroneopterin triphosphate
Step 3 of 4: dihydroneopterin aldolase (EC 4.1.2.25). Genes: SAMN05660831_02260 (A0A1I1V1Y7)
  7,8-dihydroneopterin = 6-hydroxymethyl-7,8-dihydropterin + glycolaldehyde [RHEA:10540]

Sub-pathway: 7,8-dihydrofolate from 2-amino-4-hydroxy-6-hydroxymethyl-7,8-dihydropteridine diphosphate and 4-aminobenzoate
Step 1 of 2: dihydropteroate synthase (EC 2.5.1.15). Genes: SAMN05660831_02461 (A0A1I1VS92)
  (7,8-dihydropterin-6-yl)methyl diphosphate + 4-aminobenzoate = 7,8-dihydropteroate + diphosphate [RHEA:19949]
Step 2 of 2: tetrahydrofolate synthase (EC 6.3.2.17); dihydrofolate synthase (EC 6.3.2.12). Genes: SAMN05660831_00663 (A0A1I1P8I3)
  (6S)-5,6,7,8-tetrahydrofolyl-(gamma-L-Glu)(n) + L-glutamate + ATP = (6S)-5,6,7,8-tetrahydrofolyl-(gamma-L-Glu)(n+1) + ADP + phosphate + H(+) [RHEA:10580]
  7,8-dihydropteroate + L-glutamate + ATP = 7,8-dihydrofolate + ADP + phosphate + H(+) [RHEA:23584]
  (6R)-5,10-methylenetetrahydrofolyl-(gamma-L-Glu)(n) + L-glutamate + ATP = (6R)-5,10-methylenetetrahydrofolyl-(gamma-L-Glu)(n+1) + ADP + phosphate + H(+) [RHEA:51912]
  10-formyltetrahydrofolyl-(gamma-L-Glu)(n) + L-glutamate + ATP = 10-formyltetrahydrofolyl-(gamma-L-Glu)(n+1) + ADP + phosphate + H(+) [RHEA:51904]

Sub-pathway: 5,6,7,8-tetrahydrofolate from 7,8-dihydrofolate
Step 1 of 1: dihydrofolate reductase (EC 1.5.1.3). Genes: SAMN05660831_01968 (A0A1I1TPY1)
  (6S)-5,6,7,8-tetrahydrofolate + NADP(+) = 7,8-dihydrofolate + NADPH + H(+) [RHEA:15009]

Not placed at a step:
Other members. Genes: SAMN05660831_01223 (A0A1I1QQ44)
